Organism: Carpinus fangiana
Source: MapMan bin assignment (PLAZA 5.0)

Genes assigned to this bin (6):
Cfa002572, Cfa008861, Cfa025348, Cfa016188, Cfa014922, Cfa018024

MapMan bin: Cell wall organisation > cutin and suberin > cuticular lipid formation > alkane-forming pathway > CER1-CER3 alkane-forming complex > electron supply module > electron shuttle hemoprotein (Cyt-b5)
Identifier: 21.9.1.7.1.3.2
Parent bin: Cell wall organisation > cutin and suberin > cuticular lipid formation > alkane-forming pathway > CER1-CER3 alkane-forming complex > electron supply module
